Oxidative phosphorylation in Echinometra oblonga

Class: Energy metabolism. Proteins placed by automatic annotation (unreviewed entries).

Member: cytochrome-c oxidase (EC 7.1.1.9). Genes: Q859X4, Q85BS0, Q85BT7, Q85HF3, Q85HF4, Q85HF5, Q85HF6, Q85HF7, Q85HF8, Q85HF9, Q85HG8, Q85HG9, Q85HH0, Q85HH8, Q85HH9, Q85HI0, Q85HI1, Q85HI2, Q85HI3, Q85HI5, Q85HJ9, Q85HK0, Q85HK1, Q85HK2, Q85HK3, Q85HK4, Q85HK5, Q85HK6, Q85HK7, Q85HK8, Q85HT6, coxI (U5IL48)
  4 Fe(II)-[cytochrome c] + O2 + 8 H(+)(in) = 4 Fe(III)-[cytochrome c] + 2 H2O + 4 H(+)(out) [RHEA:11436]
